Pyridoxal 5'-phosphate biosynthesis in Gordonia iterans

Class: Cofactor biosynthesis. Proteins placed by automatic annotation (unreviewed entries).

Member: pyridoxal 5'-phosphate synthase (glutamine hydrolyzing) (EC 4.3.3.6). Genes: pdxS (C6V83_10010, A0A2S0KFW0)
  aldehydo-D-ribose 5-phosphate + D-glyceraldehyde 3-phosphate + L-glutamine = pyridoxal 5'-phosphate + L-glutamate + phosphate + 3 H2O + H(+) [RHEA:31507]
Member: pyridoxal 5'-phosphate synthase (glutamine hydrolyzing) (EC 4.3.3.6); glutaminase (EC 3.5.1.2). Genes: pdxT (C6V83_10135, A0A2S0KFY2)
  aldehydo-D-ribose 5-phosphate + D-glyceraldehyde 3-phosphate + L-glutamine = pyridoxal 5'-phosphate + L-glutamate + phosphate + 3 H2O + H(+) [RHEA:31507]
  L-glutamine + H2O = L-glutamate + NH4(+) [RHEA:15889]
